Carbohydrate metabolism > starch metabolism > degradation > phosphorylation > glucan, water dikinase (GWD)
Gossypium hirsutum, MapMan bin assignment (PLAZA 5.0)

Identifier: 3.2.3.1.1
Parent bin: Carbohydrate metabolism > starch metabolism > degradation > phosphorylation

Genes assigned to this bin (7):
Gohir.A01G159900, Gohir.A01G159950, Gohir.A05G216400, Gohir.A12G144400, Gohir.D01G150200, Gohir.D05G221000, Gohir.D12G149000
